Photosynthesis > photophosphorylation > photosystem II > photosynthetic acclimation > regulatory phosphorylation > phosphatase (PPH1/TAP38)
Tarenaya hassleriana, MapMan bin assignment (PLAZA 5.0)

Identifier: 1.1.1.5.1.3
Parent bin: Photosynthesis > photophosphorylation > photosystem II > photosynthetic acclimation > regulatory phosphorylation

Genes assigned to this bin (1):
- THA.LOC104799965
